# Phenylalanine, tyrosine and tryptophan biosynthesis - Bacillus paranthracis
KEGG pathway bpan00400
Organism: Bacillus paranthracis (Prokaryotes > Bacteria > Bacilli > Bacillus)
The steps and any description are KEGG's general ones. This genome's genes are matched to them by orthology.
Only part of this genome's gene assignments is listed here.
Class: Metabolism > Amino acid metabolism

Shikimate pathway, phosphoenolpyruvate + erythrose-4P => chorismate (module M00022, complete in this genome)
1) Phosphoenolpyruvate + D-Erythrose 4-phosphate => 2-Dehydro-3-deoxy-D-arabino-heptonate 7-phosphate. Reaction R01826.
2) 2-Dehydro-3-deoxy-D-arabino-heptonate 7-phosphate => 3-Dehydroquinate. 2-Dehydro-3-deoxy-D-arabino-heptonate 7-phosphate <=> 3-Dehydroquinate + Orthophosphate (R03083, EC 4.2.3.4). Catalysed by 3-dehydroquinate synthase: aroB (NLJ82_07855).
3) 3-Dehydroquinate <=> 3-Dehydroshikimate. 3-Dehydroquinate <=> 3-Dehydroshikimate + H2O (R03084, EC 4.2.1.10). Catalysed by 3-dehydroquinate dehydratase II: aroQ (NLJ82_20425).
4) 3-Dehydroshikimate <=> Shikimate. Shikimate + NADP+ <=> 3-Dehydroshikimate + NADPH + H+ (R02413, EC 1.1.1.25). Catalysed by shikimate dehydrogenase: aroE (NLJ82_21075).
5) Shikimate => Shikimate 3-phosphate. ATP + Shikimate <=> ADP + Shikimate 3-phosphate (R02412, EC 2.7.1.71). Catalysed by shikimate kinase: aroK (NLJ82_20590).
6) Shikimate 3-phosphate <=> 5-O-(1-Carboxyvinyl)-3-phosphoshikimate. Phosphoenolpyruvate + Shikimate 3-phosphate <=> Orthophosphate + 5-O-(1-Carboxyvinyl)-3-phosphoshikimate (R03460, EC 2.5.1.19). Catalysed by 3-phosphoshikimate 1-carboxyvinyltransferase: aroA (NLJ82_13895).
7) 5-O-(1-Carboxyvinyl)-3-phosphoshikimate => Chorismate. 5-O-(1-Carboxyvinyl)-3-phosphoshikimate <=> Chorismate + Orthophosphate (R01714, EC 4.2.3.5). Catalysed by chorismate synthase: aroC (NLJ82_07850), aroC (NLJ82_13910).

Tryptophan biosynthesis, chorismate => tryptophan (module M00023, complete in this genome)
1) Chorismate => Anthranilate. Chorismate + Ammonia <=> Anthranilate + Pyruvate + H2O (R00985, EC 4.1.3.27). Catalysed by anthranilate synthase component I: trpE (NLJ82_06415). Alternatively: Chorismate + L-Glutamine <=> Anthranilate + Pyruvate + L-Glutamate (R00986, EC 4.1.3.27). Catalysed by anthranilate synthase component I: trpE.
2) Anthranilate <=> N-(5-Phospho-D-ribosyl)anthranilate. N-(5-Phospho-D-ribosyl)anthranilate + Diphosphate <=> Anthranilate + 5-Phospho-alpha-D-ribose 1-diphosphate (R01073, EC 2.4.2.18). Catalysed by anthranilate phosphoribosyltransferase: trpD (NLJ82_06425).
3) N-(5-Phospho-D-ribosyl)anthranilate <=> 1-(2-Carboxyphenylamino)-1-deoxy-D-ribulose 5-phosphate (R03509, EC 5.3.1.24). Catalysed by phosphoribosylanthranilate isomerase: trpF (NLJ82_06435).
4) 1-(2-Carboxyphenylamino)-1-deoxy-D-ribulose 5-phosphate <=> Indoleglycerol phosphate. 1-(2-Carboxyphenylamino)-1-deoxy-D-ribulose 5-phosphate <=> Indoleglycerol phosphate + CO2 + H2O (R03508, EC 4.1.1.48). Catalysed by indole-3-glycerol phosphate synthase: trpC (NLJ82_06430).
5) Indoleglycerol phosphate <=> L-Tryptophan. L-Serine + Indoleglycerol phosphate <=> L-Tryptophan + D-Glyceraldehyde 3-phosphate + H2O (R02722, EC 4.2.1.20). Catalysed by tryptophan synthase alpha chain: trpA (NLJ82_06445); tryptophan synthase beta chain: trpB (NLJ82_06440).

Further reactions
  Prephenate => Phenylpyruvate. Prephenate <=> Phenylpyruvate + H2O + CO2 (R01373, EC 4.2.1.51). Catalysed by prephenate dehydratase: pheA (NLJ82_21565).
  Phenylpyruvate <=> L-Phenylalanine. L-Phenylalanine + 2-Oxoglutarate <=> Phenylpyruvate + L-Glutamate (R00694, EC 2.6.1.1, 2.6.1.9). Catalysed by aspartate aminotransferase: aspB (NLJ82_08000); histidinol-phosphate aminotransferase: hisC (NLJ82_07860), hisC (NLJ82_13905).
  Prephenate <=> 3-(4-Hydroxyphenyl)pyruvate. Prephenate + NAD+ <=> 3-(4-Hydroxyphenyl)pyruvate + CO2 + NADH + H+ (R01728, EC 1.3.1.12). Catalysed by prephenate dehydrogenase: tyrA (NLJ82_13900).
  3-(4-Hydroxyphenyl)pyruvate <=> L-Tyrosine. L-Tyrosine + 2-Oxoglutarate <=> 3-(4-Hydroxyphenyl)pyruvate + L-Glutamate (R00734, EC 2.6.1.1, 2.6.1.9). Catalysed by aspartate aminotransferase: aspB; histidinol-phosphate aminotransferase: hisC.
  L-Arogenate => L-Phenylalanine. L-Arogenate <=> L-Phenylalanine + H2O + CO2 (R00691, EC 4.2.1.51). Catalysed by prephenate dehydratase: pheA.
  Indoleglycerol phosphate <=> Indole. Indoleglycerol phosphate <=> Indole + D-Glyceraldehyde 3-phosphate (R02340, EC 4.2.1.20). Catalysed by tryptophan synthase alpha chain: trpA; tryptophan synthase beta chain: trpB.
  Indole => L-Tryptophan. L-Serine + Indole <=> L-Tryptophan + H2O (R00674, EC 4.2.1.20). Catalysed by tryptophan synthase alpha chain: trpA; tryptophan synthase beta chain: trpB.

Modules complete in this genome
  Shikimate pathway, phosphoenolpyruvate + erythrose-4P => chorismate (M00022)
  Tryptophan biosynthesis, chorismate => tryptophan (M00023)
